L-isoleucine biosynthesis in Neptunicella marina

Class: Amino-acid biosynthesis. Proteins placed by automatic annotation (unreviewed entries).

Sub-pathway: 2-oxobutanoate from L-threonine
Step 1 of 1: threonine ammonia-lyase (EC 4.3.1.19). Genes: ilvA (H8B19_11480, A0A8J6IUC8)
  L-threonine = 2-oxobutanoate + NH4(+) [RHEA:22108]

Sub-pathway: L-isoleucine from 2-oxobutanoate
Step 1 of 4: acetolactate synthase (EC 2.2.1.6). Genes: H8B19_10765 (A0A8J6IVR9), H8B19_14245 (A0A8J6IWE1), ilvN (H8B19_14250, A0A8J6IXB7)
  2 pyruvate + H(+) = (2S)-2-acetolactate + CO2 [RHEA:25249]
Step 2 of 4: ketol-acid reductoisomerase (NADP(+)) (EC 1.1.1.86); ketol-acid reductoisomerase [NAD(P)(+)] (EC 1.1.1.383). Genes: ilvC (H8B19_11445, A0A8J6M2N0)
  (2R)-2,3-dihydroxy-3-methylbutanoate + NADP(+) = (2S)-2-acetolactate + NADPH + H(+) [RHEA:22068]
  (2R,3R)-2,3-dihydroxy-3-methylpentanoate + NADP(+) = (S)-2-ethyl-2-hydroxy-3-oxobutanoate + NADPH + H(+) [RHEA:13493]
Step 3 of 4: dihydroxy-acid dehydratase (EC 4.2.1.9). Genes: ilvD (H8B19_11475, A0A8J6IW52)
  (2R)-2,3-dihydroxy-3-methylbutanoate = 3-methyl-2-oxobutanoate + H2O [RHEA:24809]
  (2R,3R)-2,3-dihydroxy-3-methylpentanoate = (S)-3-methyl-2-oxopentanoate + H2O [RHEA:27694]
Step 4 of 4: branched-chain-amino-acid transaminase (EC 2.6.1.42). Genes: H8B19_07030 (A0A8J6LXK1)
  L-valine + 2-oxoglutarate = 3-methyl-2-oxobutanoate + L-glutamate [RHEA:24813]
  L-leucine + 2-oxoglutarate = 4-methyl-2-oxopentanoate + L-glutamate [RHEA:18321]
  L-isoleucine + 2-oxoglutarate = (S)-3-methyl-2-oxopentanoate + L-glutamate [RHEA:24801]
